MapMan bin: Protein translocation > peroxisome > importomer translocation system > cargo-receptor system > component Pex7
Species: Acer truncatum
Database: MapMan bin assignment (PLAZA 5.0)
Identifier: 23.4.1.1.2
Parent bin: Protein translocation > peroxisome > importomer translocation system > cargo-receptor system

Genes assigned to this bin (1):
- Atru.chr10.1658
